A KEGG organism pathway
Organism: Pieris rapae (cabbage white) (Eukaryotes > Animals > Insects > Lepidoptera)
The steps and any description are KEGG's general ones. This genome's genes are matched to them by orthology.

Reactions:
  Hydrogen selenide => Selenophosphoric acid. ATP + Hydrogen selenide + H2O <=> AMP + Selenophosphoric acid + Orthophosphate (R03595, EC 2.7.9.3). Catalysed by selenide, water dikinase: Sps1 (110999926).
  Selenate => Adenylyl selenate. ATP + Selenate <=> Diphosphate + Adenylyl selenate (R04929, EC 2.7.7.4). Catalysed by 3'-phosphoadenosine 5'-phosphosulfate synthase: Papss (110997477).
  Se-Methyl-L-selenocysteine => Methaneselenol. Se-Methyl-L-selenocysteine + H2O <=> Pyruvate + Ammonia + Methaneselenol (R09366, EC 4.4.1.1, 4.4.1.13). Catalysed by kynurenine---oxoglutarate transaminase / cysteine-S-conjugate beta-lyase / glutamine---phenylpyruvate transaminase: Kyat (110999630); cystathionine gamma-lyase: Cth (111003837).
  Se-Methyl-L-selenocysteine => Methylselenopyruvate. Se-Methyl-L-selenocysteine + 4-Methylthio-2-oxobutanoic acid <=> Methylselenopyruvate + L-Methionine (R09373, EC 2.6.1.-). Catalysed by kynurenine---oxoglutarate transaminase / cysteine-S-conjugate beta-lyase / glutamine---phenylpyruvate transaminase: Kyat.
  L-Selenocystathionine => Selenohomocysteine. L-Selenocystathionine + H2O <=> Selenohomocysteine + Ammonia + Pyruvate (R04941, EC 4.4.1.13). Catalysed by kynurenine---oxoglutarate transaminase / cysteine-S-conjugate beta-lyase / glutamine---phenylpyruvate transaminase: Kyat.
  L-Selenomethionine => Methaneselenol. L-Selenomethionine + H2O <=> Methaneselenol + Ammonia + 2-Oxobutanoate (R04770, EC 4.4.1.1). Catalysed by cystathionine gamma-lyase: Cth.
  L-Selenomethionine => Selenomethionyl-tRNA(Met). ATP + L-Selenomethionine + tRNA(Met) <=> AMP + Diphosphate + Selenomethionyl-tRNA(Met) (R04773, EC 6.1.1.10). Catalysed by methionyl-tRNA synthetase: MetRS-m (110991788), MetRS (110997650).
  Selenite => Hydrogen selenide. Hydrogen selenide + 3 NADP+ + 3 H2O <=> Selenite + 3 NADPH + 5 H+ (R03596, EC 1.8.1.9). Catalysed by thioredoxin reductase (NADPH): Trxr1 (111000220).
  Methylselenic acid => Methaneselenol. 2 NADPH + 2 H+ + Methylselenic acid <=> 2 NADP+ + 2 H2O + Methaneselenol (R09372, EC 1.8.1.9). Catalysed by thioredoxin reductase (NADPH): Trxr1.

Name of this pathway: Selenocompound metabolism - Pieris rapae (cabbage white)
KEGG pathway prap00450
Class: Metabolism > Metabolism of other amino acids
